Organism: Oryza sativa Japonica Group
Source: MapMan bin assignment (MapMan store resource 541)

Genes assigned to this bin (2):
- LOC4333033 (probable inactive heme oxygenase 2, chloroplastic)
- LOC4341462 (heme oxygenase 1, chloroplastic-like)

MapMan bin: Coenzyme metabolism > tetrapyrrole biosynthesis > heme biosynthesis and modification > heme oxygenase
Identifier: 7.12.5.2
Parent bin: Coenzyme metabolism > tetrapyrrole biosynthesis > heme biosynthesis and modification
